Fatty Acid Metabolism in Corynebacterium sphenisci DSM 44792
Subsystem of EMBL GEMs Corynebacterium sphenisci DSM 44792, a genome-scale metabolic model of Corynebacterium sphenisci DSM 44792. It holds 9 reactions and 6 genes.
The model file names no subsystems; reactions are grouped by the subsystem or pathway that their identifiers have in BiGG, VMH, KEGG or MetaCyc, so a group may be only a fragment of its pathway.

1. Palmitoyl CoA desaturase  n C160CoA   n C161CoA, EC 1.14.19.1
   H+ + NADPH + O2 + Palmitoyl-CoA (n-C16:0CoA) -> 2 H2O + Hexadecenoyl-CoA (n-C16:1CoA) + NADP+  (cytosol)
   Genes: WP_075691389.1

2. Fatty acid oxidation (tetradecanoate)
   ATP + 7 CoA + 6 FAD + 6 H2O + 6 NAD+ + Tetradecanoate (n-C14:0) -> 7 Acetyl-CoA + AMP + 6 FADH2 + 6 H+ + 6 NADH + Diphosphate  (cytosol)
   Genes: WP_075691364.1 and WP_075693334.1 and WP_075693336.1 and WP_075693922.1

3. FAO10
   ATP + 9 CoA + 7 FAD + 8 H2O + 8 NAD+ + Octadecenoate (n-C18:1) -> 9 Acetyl-CoA + AMP + 7 FADH2 + 8 H+ + 8 NADH + Diphosphate  (cytosol)
   Genes: WP_075691364.1 and WP_075693334.1 and WP_075693336.1 and WP_075693922.1

4. FAO11
   ATP + 8 CoA + 6 FAD + 7 H2O + Hexadecenoate (n-C16:1) + 7 NAD+ -> 8 Acetyl-CoA + AMP + 6 FADH2 + 7 H+ + 7 NADH + Diphosphate  (cytosol)
   Genes: WP_075691364.1 and WP_075693334.1 and WP_075693336.1 and WP_075693922.1

5. Fatty acid oxidation (n-C16:0)
   ATP + 8 CoA + 7 FAD + 7 H2O + Hexadecanoate (n-C16:0) + 7 NAD+ -> 8 Acetyl-CoA + AMP + 7 FADH2 + 7 H+ + 7 NADH + Diphosphate  (cytosol)
   Genes: WP_075691364.1 and WP_075693334.1 and WP_075693336.1 and WP_075693922.1

6. Fatty acid oxidation (octadecanoate)
   ATP + 9 CoA + 8 FAD + 8 H2O + 8 NAD+ + Octadecanoate (n-C18:0) -> 9 Acetyl-CoA + AMP + 8 FADH2 + 8 H+ + 8 NADH + Diphosphate  (cytosol)
   Genes: WP_075691364.1 and WP_075693334.1 and WP_075693336.1 and WP_075693922.1

7. Fatty acid synthase  n C100, EC 2.3.1.85
   3 H+ + Malonyl-CoA + 2 NADPH + Octanoate (n-C8:0) -> CO2 + CoA + Decanoate (n-C10:0) + H2O + 2 NADP+  (cytosol)

8. Fatty acid synthase  n C120, EC 2.3.1.85
   Decanoate (n-C10:0) + 3 H+ + Malonyl-CoA + 2 NADPH -> CO2 + CoA + Dodecanoate (n-C12:0) + H2O + 2 NADP+  (cytosol)

9. Malonyl-CoA Decarboxylase cytoplasmic, EC 4.1.1.9
   H+ + Malonyl-CoA -> Acetyl-CoA + CO2  (cytosol)
   Genes: WP_075691202.1